# Vagococcus salmoninarum 2022-01

Carbohydrate-active enzymes of this genome, by CAZy family (locus or protein name [GenBank protein]).
Taxonomy ID: 2739
Lineage: cellular organisms; Bacteria; Bacillati; Bacillota; Bacilli; Lactobacillales; Enterococcaceae; Vagococcus
Glycoside Hydrolases (GH) in 47 proteins; GlycosylTransferases (GT) in 20 proteins; Polysaccharide Lyases (PL) in 2 proteins; Carbohydrate Esterases (CE) in 5 proteins; Carbohydrate-Binding Modules (CBM) in 12 proteins

GH1 (12): ACLHWE_08895 [XMO46671.1]; ACLHWE_02210 [XMO48289.1]; ACLHWE_02860 [XMO48403.1]; ACLHWE_01580 [XMO48171.1]; ACLHWE_00105 [XMO47895.1]; ACLHWE_05600 [XMO48930.1]; ACLHWE_03025 [XMO49252.1]; ACLHWE_05660 [XMO48942.1]; ACLHWE_14610 [XMO47745.1]; ACLHWE_02230 [XMO48293.1]; ACLHWE_09160 [XMO46718.1]; ACLHWE_04535 [XMO48723.1]
GH3 (4): ACLHWE_08455 [XMO46589.1]; ACLHWE_10990 (BglX) [XMO47070.1]; ACLHWE_09230 [XMO46732.1]; ACLHWE_11980 [XMO47258.1]
GH4 (3): ACLHWE_07880 [XMO46480.1]; ACLHWE_09305 [XMO46747.1]; ACLHWE_01485 [XMO48154.1]
GH13 (2): ACLHWE_01100 [XMO48081.1]; ACLHWE_01870 [XMO48226.1]
GH18 (1): ACLHWE_04220 [XMO48661.1]
GH20 (1): ACLHWE_00125 [XMO47899.1]
GH23 (1): ACLHWE_00770 [XMO48018.1]
GH25 (1): ACLHWE_05700 [XMO48949.1]
GH25+CBM50+CBM50 (1): ACLHWE_13100 [XMO47475.1]
GH29 (1): ACLHWE_00130 [XMO49321.1]
GH32 (1): ACLHWE_10560 [XMO46987.1]
GH38 (1): ACLHWE_04610 [XMO48736.1]
GH65 (2): ACLHWE_01070 [XMO48075.1]; ACLHWE_02835 [XMO48399.1]
GH73 (2): ACLHWE_05510 [XMO48912.1]; ACLHWE_12535 [XMO47366.1]
GH73+CBM50+CBM50 (1): ACLHWE_02305 [XMO48308.1]
GH73+CBM50+CBM50+CBM50+CBM50+CBM50+CBM50+CBM50 (1): ACLHWE_06330 [XMO49059.1]
GH84 (1): ACLHWE_00150 [XMO47902.1]
GH88 (1): ACLHWE_09740 [XMO46829.1]
GH92 (1): ACLHWE_04595 [XMO48733.1]
GH125 (1): ACLHWE_04605 [XMO48735.1]
GH151 (1): ACLHWE_05165 [XMO48847.1]
GH170 (3): ACLHWE_02500 [XMO48342.1]; ACLHWE_00870 [XMO48037.1]; ACLHWE_02280 [XMO48303.1]
GHnc (1): ACLHWE_15240 [XMO47864.1]
GHnc+CBM50 (1): ACLHWE_13300 [XMO47498.1]
GT2 (6): ACLHWE_10395 [XMO46957.1]; ACLHWE_04825 [XMO48779.1]; ACLHWE_07270 [XMO49191.1]; ACLHWE_08490 (fragment) [XMO46594.1]; ACLHWE_08495 (fragment) [XMO46595.1]; ACLHWE_12500 [XMO47359.1]
GT4 (5): ACLHWE_10090 [XMO46897.1]; ACLHWE_12085 [XMO47279.1]; ACLHWE_09690 (fragment) [XMO46820.1]; ACLHWE_10075 [XMO46894.1]; ACLHWE_12090 [XMO47280.1]
GT4+GT4 (1): ACLHWE_11890 [XMO47240.1]
GT26 (1): ACLHWE_11870 [XMO47236.1]
GT28 (1): ACLHWE_12295 (MurG) [XMO47320.1]
GT51 (3): ACLHWE_13365 [XMO47510.1]; ACLHWE_00750 [XMO48014.1]; ACLHWE_03740 [XMO48575.1]
GT119 (3): ACLHWE_04725 [XMO48759.1]; ACLHWE_03275 [XMO48483.1]; ACLHWE_02540 [XMO48349.1]
PL9 (1): ACLHWE_13395 [XMO47515.1]
CE4 (1): ACLHWE_07170 [XMO49171.1]
CE7 (1): ACLHWE_10810 [XMO47035.1]
CE9 (3): ACLHWE_04845 (NagA) [XMO48783.1]; ACLHWE_10605 (NagA) [XMO46996.1]; ACLHWE_12415 (NagA) [XMO47342.1]
CBM34+GH13 (1): ACLHWE_01095 [XMO48080.1]
CBM40+CBM40+GH33 (1): ACLHWE_10335 [XMO46945.1]
CBM50 (4): ACLHWE_14985 [XMO47816.1]; ACLHWE_00850 [XMO48033.1]; ACLHWE_08240 [XMO46549.1]; ACLHWE_00335 [XMO47937.1]
CBM50+CBM50+CBM50 (1): ACLHWE_04950 [XMO48804.1]
CBM70+PL8 (1): ACLHWE_01105 [XMO48082.1]